Cysteine and methionine metabolism in unclassified Clostridiales Family XIII. Incertae Sedis (metagenomic species pangenome msp_1053)
Subsystem of Gut microbiome atlas model msp_1053, a genome-scale metabolic model of unclassified Clostridiales Family XIII. Incertae Sedis (metagenomic species pangenome msp_1053). It holds 23 reactions.
The model file names no subsystems; reactions are grouped by the subsystem or pathway that their identifiers have in BiGG, VMH, KEGG or MetaCyc, so a group may be only a fragment of its pathway.

1. serine O-acetyltransferase (rxn00423), EC 2.3.1.30
   Acetyl-CoA + L-Serine -> CoA + O-Acetyl-L-serine  (cytosol)

2. O3-Acetyl-L-serine acetate-lyase (adding hydrogen sulfide) (rxn00649), EC 2.5.1.47, 2.5.1.65, 4.2.99.8
   H2S + O-Acetyl-L-serine -> Acetate + H+ + L-Cysteine  (cytosol)

3. O-Acetyl-L-homoserine succinate-lyase (adding cysteine) (rxn02302), EC 2.5.1.49, 4.2.99.9
   L-Cysteine + O-Acetyl-L-homoserine <-> Acetate + Cystathionine  (cytosol)

4. L-Cysteine L-homocysteine-lyase (deaminating) (rxn00566), EC 4.1.99.1, 4.4.1.1, 4.4.1.8
   H2O + L-Cysteine -> NH3 + Pyruvate + H2S  (cytosol)

5. L-Cystine Lysteine-lyase (deaminating) (rxn01735), EC 4.4.1.1, 4.4.1.8
   H2O + L-Cystine <-> NH3 + Pyruvate + Thiocysteine  (cytosol)

6. O-Acetyl-L-homoserine acetate-lyase (adding methanethiol) (rxn00952), EC 2.5.1.49, 4.2.99.8, 4.2.99.10
   H2S + O-Acetyl-L-homoserine -> Acetate + H+ + Homocysteine  (cytosol)

7. S-Adenosyl-L-homocysteine hydrolase (rxn00141), EC 3.3.1.1
   Adenosine + Homocysteine -> H2O + S-Adenosyl-homocysteine  (cytosol)

8. S-Adenosyl-L-homocysteine homocysteinylribohydrolase (rxn00143), EC 3.2.2.9
   H2O + S-Adenosyl-homocysteine <-> Adenine + S-Ribosylhomocysteine  (cytosol)

9. 5'-Methylthioadenosine:orthophosphate (rxn01022), EC 2.4.2.28
   Phosphate + H+ + 5-Methylthioadenosine <-> Adenine + methylthioribose-1-phosphate  (cytosol)

10. 5-Methylthio-5-deoxy-D-ribose-1-phosphate ketol-isomerase (rxn03057), EC 5.3.1.23
   methylthioribose-1-phosphate <-> methylthioribulose-1-phosphate  (cytosol)

11. 5-Methyltetrahydrofolate:L-homocysteine S-methyltransferase (rxn00693), EC 2.1.1.13, 2.1.1.14
   5-Methyltetrahydrofolate + Homocysteine -> L-Methionine + Tetrahydrofolate  (cytosol)

12. ATP:L-methione S-adenosyltransferase (rxn00126), EC 2.5.1.6
   H2O + ATP + L-Methionine <-> Phosphate + PPi + S-Adenosyl-L-methionine  (cytosol)

13. L-Methionine methanethiol-lyase (deaminating) (rxn00456), EC 4.4.1.11
   H2O + L-Methionine <-> NH3 + 2-Oxobutyrate + MTTL  (cytosol)

14. 2-keto-4-methylthiobutyrate transamination (rxn05108), EC 2.6.1.5, 2.6.1.57
   L-Glutamate + 4-methylthio 2-oxobutyrate <-> 2-Oxoglutarate + L-Methionine  (cytosol)

15. L-Cysteine:2-oxoglutarate aminotransferase (rxn00647), EC 2.6.1.3, 2.6.1.1
   2-Oxoglutarate + L-Cysteine <-> L-Glutamate + Mercaptopyruvate  (cytosol)

16. L-Cysteate:2-oxoglutarate aminotransferase (rxn01757), EC 2.6.1.1
   2-Oxoglutarate + L-Cysteate <-> L-Glutamate + 3-Sulfopyruvate  (cytosol)

17. 3-Sulfino-L-alanine:2-oxoglutarate aminotransferase (rxn01906), EC 2.6.1.1
   L-Glutamate + 3-Sulfinopyruvate -> 2-Oxoglutarate + 3-Sulfinoalanine  (cytosol)

18. 3-Mercaptolactate:NAD+ oxidoreductase (rxn02228), EC 1.1.1.27
   NADH + H+ + Mercaptopyruvate -> NAD + 3-Mercaptolactate  (cytosol)

19. Acetyl-CoA:L-homoserine O-acetyltransferase (rxn01303), EC 2.3.1.31
   Acetyl-CoA + L-Homoserine -> CoA + O-Acetyl-L-homoserine  (cytosol)

20. O-Acetyl-L-homoserine acetate-lyase (adding methanethiol) (rxn06078), EC 2.5.1.49
   H2S2O3 + O-Acetyl-L-homoserine + trdrd -> Acetate + Sulfite + Homocysteine + trdox  (cytosol)

21. Succinyl-CoA:L-homoserine O-succinyltransferase (rxn01304), EC 2.3.1.46
   Succinyl-CoA + L-Homoserine -> CoA + O-Succinyl-L-homoserine  (cytosol)

22. D-Cysteine sulfide-lyase (deaminating) (rxn01365), EC 4.4.1.15
   H2O + D-Cysteine -> NH3 + Pyruvate + H2S  (cytosol)

23. L-cysteate bisulfite-lyase (deaminating) (rxn07450), EC 4.4.1.25
   H2O + L-Cysteate -> NH3 + Pyruvate + Sulfite  (cytosol)